Organism: Mus musculus (translated from human by orthology)
Evidence: text mining, prediction, high-throughput screens or automatic expansion of pathway diagrams; not curated as such by hand

Text-mined or predicted regulation:
Ar (Androgen receptor) regulates transcription of [this gene product] [HTRIdb, ReMap, DoRothEA confidence D; PMID 20610535]
E2f4 (Transcription factor E2F4) regulates transcription of [this gene product] [HTRIdb, PAZAR, DoRothEA confidence D; PMID 17531812]
Foxa1 (Hepatocyte nuclear factor 3-alpha) regulates transcription of [this gene product] [PAZAR, DoRothEA confidence D; PMID 21572391]
Transcription factors without a cited paper, each regulates transcription of [this gene product]: Arid3a, Atf1, Atf3, Cebpz, Creb1, Creb3, Fosl1, Fosl2, Gata1, Hmbox1, Jund, Nfe2, Nfe2l2, Nfkb2, Nr1h2, Nr2f2, Nr3c1, Pbx2, Pgr, Pknox1, Prox1, Rela, Rfx1, Smad3, Tcf4, Tcf7, Usf1, Usf2, Vdr, Zc3h8, Zeb2 [ReMap, DoRothEA confidence D]; Cebpa, Ctcf, Ets1, Foxp1, Gata2, Gata3, Hnf4a, Mitf, Spi1, Stat1, Tal1, Tfap2c, Znf263 [PAZAR, DoRothEA confidence D]; Irf3 [ARACNe-GTEx, ReMap, DoRothEA confidence C]; Sp1, Sp2 [ENCODE-proximal]

Target: Abhd2
Identifier: Q9QXM0
Protein name: Monoacylglycerol lipase ABHD2